Phospholipid metabolism in Agromyces protaetiae

Class: Lipid metabolism. Proteins placed by automatic annotation (unreviewed entries).

Other members. Genes: pgsA (ET445_14290, A0A4P6FUS0), ET445_13525 (A0A4P6FWI7)
